Secondary metabolism > phenolics > flavonoid biosynthesis > anthocyanidins > anthocyanidin synthase
Spirodela polyrhiza, MapMan bin assignment (MapMan store resource 545)

Identifier: 9.2.2.10.2
Parent bin: Secondary metabolism > phenolics > flavonoid biosynthesis > anthocyanidins

Genes assigned to this bin (2):
- spipo17g0004900
- spipo17g0005000
